Organism: Camelina sativa
Source: PlantRegMap
Method: promoter motif matches that lie in conserved elements or pass the FunTFBS conservation filter

Targets with a functional binding site (FunTFBS) (689):
Csa08g054860, Csa11g035530, Csa16g014890, Csa07g063440, Csa05g014140, Csa16g031400, Csa16g016010, Csa14g017590, Csa06g052710, Csa20g003160, Csa09g092150, Csa12g016860, Csa02g074790, Csa04g030380, Csa17g069350, Csa04g041920, Csa06g029170, Csa09g050030, Csa20g018240, Csa18g039560, Csa12g026540, Csa05g014120, Csa10g007310, Csa06g044780, Csa02g042880,
Csa15g079610, Csa01g017520, Csa06g023250, Csa16g038630, Csa19g011800, Csa07g013290, Csa03g048630, Csa03g004150, Csa01g003380, Csa12g056720, Csa05g011470, Csa12g073210, Csa04g052300, Csa04g067900, Csa04g051920, Csa14g027950, Csa05g034580, Csa18g039360, Csa12g009870, Csa19g011720, Csa18g021950, Csa17g092640, Csa12g002500, Csa15g020220, Csa04g042510,
Csa02g006260, Csa05g050990, Csa11g028360, Csa09g087960, Csa19g036390, Csa02g070560, Csa10g051760, Csa02g074740, Csa04g016640, Csa03g006480, Csa04g054110, Csa10g047300, Csa19g011500, Csa09g068310, Csa01g018120, Csa17g026510, Csa17g088500, Csa04g055610, Csa01g009230, Csa11g093770, Csa04g057320, Csa01g041580, Csa18g038820, Csa08g061460, Csa12g052000,
Csa12g042610, Csa11g025150, Csa17g026100, Csa11g085270, Csa11g082650, Csa14g009850, Csa17g005340, Csa09g061260, Csa13g047480, Csa20g002170, Csa18g002370, Csa07g052090, Csa01g019680, Csa16g051650, Csa13g048300, Csa15g017670, Csa02g073590, Csa16g004210, Csa01g007820, Csa08g050410, Csa01g016660, Csa08g049830, Csa02g042890, Csa17g088220, Csa06g021270,
Csa09g053080, Csa05g002900, Csa03g013690, CDG1, Csa11g011030, Csa15g071660, Csa03g056740, Csa04g054750, Csa13g043140, Csa11g007060, Csa20g002340, Csa16g043740, Csa20g002350, Csa14g067550, Csa05g002910, Csa16g006480, Csa16g044200, Csa05g035390, Csa19g026340, Csa09g061300, Csa05g022850, Csa05g004090, Csa11g102980, Csa19g013260, Csa15g002660,
Csa11g006600, Csa06g002810, Csa18g021960, Csa07g001070, Csa11g102310, Csa07g046160, Csa17g008230, Csa01g041570, Csa16g043730, Csa20g002850, Csa19g020660, Csa05g016600, Csa06g023260, Csa03g034580, Csa06g044890, Csa14g059090, Csa05g017840, Csa11g005940, Csa11g086030, Csa12g009720, Csa06g041350, Csa09g079310, Csa13g019630, Csa09g093560, Csa15g018350,
Csa09g080220, Csa18g025330, Csa11g010780, Csa16g045460, Csa04g008310, Csa03g002760, Csa01g006090, Csa04g065340, Csa19g036400, Csa02g037970, Csa13g018320, Csa12g029340, Csa15g006520, Csa11g064300, Csa19g011940, Csa11g066490, Csa20g016350, Csa10g010210, Csa10g049620, Csa09g028390, Csa16g004050, Csa20g018290, Csa18g035170, Csa09g080230, Csa05g009680,
Csa20g012190, Csa10g040250, Csa18g028870, Csa12g008780, Csa11g006610, Csa12g079730, Csa07g052080, Csa14g025540, Csa11g037200, Csa10g019500, Csa18g021680, Csa16g045350, Csa05g092710, Csa07g053690, Csa07g002880, Csa16g006800, Csa08g013730, Csa19g006590, Csa18g038690, Csa20g037650, Csa08g053490, Csa05g015070, Csa09g086330, Csa15g043070, Csa09g070390,
Csa13g019410, Csa01g041830, Csa11g015620, Csa13g053600, Csa09g050020, Csa15g003630, Csa02g049760, Csa07g039610, Csa14g002760, Csa13g027500, Csa10g023100, Csa16g035200, Csa06g019780, Csa17g003670, Csa02g076690, Csa06g019770, Csa05g067160, Csa09g002520, Csa17g098640, Csa08g060560, Csa15g076090, Csa09g068650, Csa04g049320, Csa01g009220, Csa11g072120,
Csa06g053710, Csa11g017630, Csa07g056480, Csa05g093910, Csa13g010760, Csa09g041100, Csa08g048850, Csa10g014390, Csa05g083470, Csa08g052730, Csa20g077500, Csa02g024930, Csa11g007090, Csa08g062380, Csa05g026880, Csa15g023030, Csa17g011840, Csa07g046170, Csa20g031830, Csa03g028740, Csa14g009860, Csa13g030620, Csa05g009720, Csa09g079320, Csa03g061680,
Csa03g006930, Csa14g004340, Csa13g054030, Csa09g087670, Csa17g025010, Csa11g084800, Csa11g009020, Csa02g073770, Csa02g007970, Csa14g057490, Csa02g043400, Csa11g007270, Csa10g007970, Csa05g026890, Csa11g009130, Csa18g035260, Csa11g007100, Csa11g071050, Csa04g036580, Csa17g006980, Csa16g007700, Csa10g020360, Csa11g102300, Csa11g087460, Csa01g031980,
Csa11g098630, Csa02g070150, Csa19g022300, Csa04g035850, Csa16g044890, Csa14g011580, Csa07g014840, Csa02g073580, Csa10g017500, Csa11g102770, Csa10g007490, Csa02g065280, Csa11g082640, Csa10g033320, Csa13g018310, Csa13g015720, Csa17g095570, Csa10g001850, Csa05g001360, Csa04g037790, Csa03g062300, Csa16g035880, Csa04g037800, Csa16g001000, Csa06g026210,
Csa14g036890, Csa05g015300, Csa16g028210, Csa14g006210, Csa09g091640, Csa11g103380, Csa14g021740, Csa05g002370, Csa08g062560, Csa06g009650, Csa04g047750, Csa01g041330, Csa02g043420, Csa05g003440, Csa05g083360, Csa02g046510, Csa02g073570, Csa06g027470, Csa18g026050, Csa06g031070, Csa13g022890, Csa19g021660, Csa04g040830, Csa16g008430, Csa04g054720,
Csa12g007650, Csa07g007840, Csa11g101140, Csa03g056130, Csa12g013540, Csa12g001490, Csa15g079420, Csa04g042000, Csa05g012330, Csa06g028100, Csa18g024470, Csa02g065740, Csa02g074550, Csa08g004980, Csa10g008330, Csa13g008840, Csa20g077700, Csa11g084790, Csa16g042260, Csa03g017420, Csa20g070150, Csa02g035640, Csa08g017210, Csa04g028680, Csa02g072730,
Csa04g054840, Csa12g007660, Csa19g013010, Csa15g030540, Csa15g050140, Csa11g102780, Csa01g021880, Csa04g028490, Csa14g006390, Csa08g027790, Csa10g017290, Csa07g036300, Csa01g015850, Csa06g053300, Csa11g093580, Csa08g013740, Csa02g041670, Csa13g003030, Csa18g021110, Csa02g065730, Csa03g009860, Csa01g030490, Csa02g048830, Csa03g060530, Csa07g033800,
Csa05g083130, Csa03g030100, Csa18g020460, Csa15g008450, Csa11g007050, Csa04g042770, Csa18g038160, Csa08g062390, Csa09g096770, Csa11g085320, Csa06g030850, Csa10g007980, Csa19g010480, Csa05g014680, Csa02g026560, Csa12g008770, Csa04g062900, Csa11g082470, Csa20g009160, Csa15g076310, Csa03g023040, Csa09g059010, Csa16g028110, Csa05g003450, Csa05g002940,
Csa19g007580, Csa11g042950, Csa02g069760, Csa20g031820, Csa13g010770, Csa11g089510, Csa05g007150, Csa11g093570, Csa04g065350, Csa06g043120, Csa18g035890, Csa04g044390, Csa06g039940, Csa11g089470, Csa07g051260, Csa18g031990, Csa11g101650, Csa02g049810, Csa17g023190, Csa09g087890, Csa07g008720, Csa05g012370, Csa19g054600, Csa12g025240, Csa17g004110,
Csa02g069890, Csa09g040880, Csa15g041880, Csa19g025700, Csa02g066980, Csa03g010060, Csa14g003210, Csa03g013500, Csa05g016120, Csa10g001430, Csa11g010870, Csa18g031740, Csa05g062130, Csa12g008350, Csa03g045520, Csa01g019690, Csa11g026150, Csa12g037120, Csa18g039180, Csa05g023110, Csa02g073280, Csa11g085260, Csa20g006500, Csa11g093780, Csa09g086340,
Csa10g022110, Csa12g039270, Csa18g033020, Csa16g003620, Csa05g087700, Csa03g032500, Csa12g063040, Csa11g070600, Csa15g015720, Csa15g052860, Csa01g027580, Csa17g098500, Csa07g053230, Csa10g019130, Csa05g016610, Csa02g059070, Csa17g034620, Csa12g030310, Csa07g061040, Csa06g045030, Csa08g002110, Csa16g043310, Csa07g053430, Csa02g065270, Csa12g077500,
Csa07g004040, Csa01g031180, Csa15g009750, Csa06g024950, Csa13g002140, Csa11g102140, Csa20g054200, Csa09g070460, Csa14g006150, Csa05g062140, Csa06g012680, Csa13g002130, Csa20g079440, Csa01g018250, Csa13g021220, Csa03g056450, Csa17g042150, Csa19g011960, Csa17g087970, Csa09g085440, Csa04g038980, Csa04g038940, Csa15g005540, Csa08g061810, Csa11g030450,
Csa12g001930, Csa16g001550, Csa02g055670, Csa20g009740, Csa20g040910, Csa04g035170, Csa20g012590, Csa15g026560, Csa07g062550, Csa17g035530, Csa17g013700, Csa19g023930, Csa06g030810, Csa02g051740, Csa01g005480, Csa11g059630, Csa02g037960, Csa11g098700, Csa04g063550, Csa10g022100, Csa01g038370, Csa14g024560, Csa19g005080, Csa19g050450, Csa11g013540,
Csa14g014230, Csa10g049490, Csa04g060940, Csa11g007280, Csa07g050640, Csa20g054210, Csa09g067720, Csa16g042840, Csa02g001260, Csa07g026220, Csa10g006890, Csa18g028840, Csa13g019640, Csa06g040990, Csa06g047070, Csa02g065470, Csa09g072300, Csa03g037570, Csa16g008880, Csa11g021250, Csa06g039930, Csa19g007760, Csa06g025890, Csa01g012980, Csa11g002040,
Csa14g048700, Csa05g018220, Csa19g006930, Csa07g008100, Csa11g102610, Csa19g013000, Csa11g007070, Csa09g059020, Csa17g026110, Csa08g059150, Csa04g007920, Csa17g010100, Csa08g011380, Csa16g001060, Csa04g030570, Csa13g019620, Csa04g042760, Csa06g021280, Csa10g004500, Csa03g024120, Csa10g032100, Csa09g086770, Csa06g049550, Csa19g054830, Csa15g010940,
Csa10g025150, Csa19g023310, Csa05g094360, Csa11g065700, Csa03g004360, Csa01g035100, Csa06g019730, Csa07g040330, Csa03g005080, Csa10g002210, Csa02g020400, Csa16g053900, Csa10g021840, Csa06g054340, Csa03g023750, Csa13g019650, Csa12g008940, Csa04g030580, Csa19g013250, Csa04g011880, Csa11g038710, Csa12g051900, Csa14g005000, Csa11g018900, Csa14g054450,
Csa06g028110, Csa11g007080, Csa01g030480, Csa17g011830, Csa16g053230, Csa01g010320, Csa20g015400, Csa02g058200, Csa02g076700, Csa11g055160, Csa08g057650, Csa06g030330, Csa18g025760, Csa17g028770, Csa11g019740, Csa02g073870, Csa18g038810, Csa08g035070, Csa13g022880, Csa15g005730, Csa05g035710, Csa14g034460, Csa12g020820, Csa20g002550, Csa02g065480,
Csa13g014530, Csa04g065920, Csa14g010530, Csa11g014960, Csa18g009680, Csa11g002450, Csa15g017780, Csa08g022940, Csa10g018070, Csa08g055200, Csa09g072290, Csa03g023740, Csa19g023940, Csa11g057490, Csa12g057420, Csa11g050940, Csa17g013010, Csa17g008380, TAF14, Csa15g023040, Csa01g009010, Csa11g015060, Csa12g081790, Csa17g002230, Csa19g028190,
Csa10g007320, Csa10g029530, Csa02g074560, Csa08g002850, Csa12g069390, Csa01g016600, Csa08g007650, Csa16g032630, Csa08g055590, Csa14g025870, Csa06g033270, Csa17g015550, Csa07g033680, Csa12g077640, Csa02g035630, Csa14g007820, Csa18g033010, Csa13g011100, Csa09g041040, Csa17g092630, Csa09g009870, Csa06g026200, Csa18g035270, Csa10g007410, Csa17g098750,
Csa13g056180, Csa16g030980, Csa14g063980, Csa03g029260, Csa15g046910, Csa15g024400, Csa20g005120, Csa04g065640, Csa02g049630, Csa06g044130, Csa04g065310, Csa07g051660, Csa16g007940, Csa06g052150

Regulon: Csa11g007320 targets
